Tyrosine metabolism in Flavonifractor plautii ERR1022420
Subsystem of AGORA2 Flavonifractor plautii ERR1022420, a genome-scale metabolic model of Flavonifractor plautii ERR1022420, version 2.01. It holds 4 reactions and 14 genes.

1. 3-Hydroxyphenylacetate,NADH:oxygen oxidoreductase (3-hydroxylating), EC 1.14.13.3
   3-Hydroxyphenylacetate + H+ + NADH + O2 => (3,4-dihydroxyphenyl)acetate + H2O + NAD+  (cytosol)
   Genes: ERR1022420.contigs.RAST.CDS.5167 or ERR1022420.contigs.RAST.CDS.89

2. 4-hydroxyphenylacetate,nadh[c]:oxygen oxidoreductase (3-hydroxylating), EC 1.14.13.3
   4-hydroxyphenylacetate + H+ + NADH + O2 => (3,4-dihydroxyphenyl)acetate + H2O + NAD+  (cytosol)
   Genes: ERR1022420.contigs.RAST.CDS.89 or ERR1022420.contigs.RAST.CDS.5167

3. 2-oxo-hept-3-ene-1,7-dioate hydratase, EC 4.2.1.-
   2-Oxohept-3-ene-1,7-dioate + H2O => 2,4-Dihydroxyhept-2-enedioate  (cytosol)
   Genes: ERR1022420.contigs.RAST.CDS.892

4. Tyrosine Transaminase, EC 2.6.1.1, 2.6.1.5, 2.6.1.57, 2.6.1.9
   2-Oxoglutarate + L-tyrosine <=> 3-(4-hydroxyphenyl)pyruvate + L-glutamate  (cytosol)
   Genes: (ERR1022420.contigs.RAST.CDS.3990 or ERR1022420.contigs.RAST.CDS.997 or ERR1022420.contigs.RAST.CDS.5914 or ERR1022420.contigs.RAST.CDS.1020 or ERR1022420.contigs.RAST.CDS.6554 or ERR1022420.contigs.RAST.CDS.5326 or ERR1022420.contigs.RAST.CDS.5234 or ERR1022420.contigs.RAST.CDS.2920 or ERR1022420.contigs.RAST.CDS.6387) or (ERR1022420.contigs.RAST.CDS.5234 or ERR1022420.contigs.RAST.CDS.997) or (unknown gene and (ERR1022420.contigs.RAST.CDS.7187 or ERR1022420.contigs.RAST.CDS.4108))